Organism: Photorhabdus asymbiotica subsp. asymbiotica ATCC 43949. Proteins placed by automatic annotation (unreviewed entries).

Sub-pathway: D-fructose 6-phosphate from N-acetylneuraminate
Step 5 of 5: glucosamine-6-phosphate deaminase (EC 3.5.99.6). Genes: nagB (PAU_03089, C7BTS8)
  alpha-D-glucosamine 6-phosphate + H2O = beta-D-fructose 6-phosphate + NH4(+) [RHEA:12172]

Pathway: N-acetylneuraminate degradation (amino-sugar metabolism) in Photorhabdus asymbiotica subsp. asymbiotica ATCC 43949.
